# Peroxisome - Alteromonas macleodii English Channel 673
KEGG pathway amg04146
Organism: Alteromonas macleodii English Channel 673 (Prokaryotes > Bacteria > other Gammaproteobacteria > Alteromonas)
Genes are placed on KEGG's reference pathway by orthology. The organism may not use every step.
Class: Cellular Processes > Transport and catabolism

[Genes]
AMEC673_03310: long-chain-fatty-acid--CoA ligase [K01897; EC 6.2.1.3]
AMEC673_11310: AMP-binding protein [K01897; EC 6.2.1.3]
AMEC673_12035: acyl-CoA synthase [K01897; EC 6.2.1.3]
AMEC673_12295: acyl-CoA synthetase [K01897; EC 6.2.1.3]
AMEC673_17980: NUDIX family pyrophosphohydrolase [K03426; EC 3.6.1.22]
AMEC673_09810: putative serine-pyruvate aminotransferase [K00830; EC 2.6.1.44, 2.6.1.45, 2.6.1.51]
AMEC673_08570: isocitrate dehydrogenase [K00031; EC 1.1.1.42]
AMEC673_07665: hydroxymethylglutaryl-CoA lyase [K01640; EC 4.1.3.4]
AMEC673_01825: catalase [K03781; EC 1.11.1.6]
AMEC673_11775: catalase [K03781; EC 1.11.1.6]
AMEC673_16745: catalase [K03781; EC 1.11.1.6]
AMEC673_14735: superoxide dismutase, Cu-Zn [K04565; EC 1.15.1.1]
AMEC673_05625: iron superoxide dismutase [K04564; EC 1.15.1.1]
